# Protein modification > phosphorylation > CMGC protein kinase superfamily > CDK protein kinase families > protein kinase (CDKA)

Organism: Brassica oleracea
Source: MapMan bin assignment (PLAZA 5.0)

Genes assigned to this bin (3):
- BolC8t50004H
- BolC1t03084H
- BolC3t18872H

Identifier: 18.4.3.1.1
Parent bin: Protein modification > phosphorylation > CMGC protein kinase superfamily > CDK protein kinase families
